Organism: Micromonospora pisi. Proteins placed by automatic annotation (unreviewed entries).

Sub-pathway: L-kynurenine from L-tryptophan
Step 1 of 2: tryptophan 2,3-dioxygenase (EC 1.13.11.11). Genes: kynA (BDK92_2166, A0A495JGE3)
  L-tryptophan + O2 = N-formyl-L-kynurenine [RHEA:24536]

Pathway: L-tryptophan degradation via kynurenine pathway (amino-acid degradation) in Micromonospora pisi.
